Exchange and demand reactions in Marinimicrobium agarilyticum DSM 16975
Subsystem of EMBL GEMs Marinimicrobium agarilyticum DSM 16975, a genome-scale metabolic model of Marinimicrobium agarilyticum DSM 16975. It holds 158 reactions.

Boundary reactions, extracellular space, both ways: D-Glucose; H2O; H+; 2-Phosphoglycolate; D-Glycerate 2-phosphate; 3,4-Dihydroxybenzoate; L-Leucine; 3 Hydroxyphenylacetic acid; 3-Methylbutanoic acid; L-alanine-D-glutamate-meso-2,6-diaminoheptanedioate; 3-Phospho-D-glycerate; L-Alanine; 4-Hydroxy-L-threonine; Chloride; Dextrin; Starch; L-Arabinose; Acetaldehyde; Acetate; Choline; Cis-Aconitate; Phosphate; Ammonium; Acetamide; D-Alanine; Glycine; Maltose; Maltotriose; Amylose (n=300 repeat units, alpha-1,4-glc); D Arabinose; L-Aspartate; Arsenite; Arsenate; Potassium; L-Proline; Cellobiose; Butyrate (n-C4:0); Benzoate; Calcium; Catechol; Cellulose (n=4 repeating units); Choline sulfate; Citrate; Magnesium; Mn2+; Co2+; Zinc; Succinate; Formate; Cold adapted KDO(2)-lipid (A); CO2; Cu2+; Cyanate; O2; L-Glutamate; Cytidine; Decanoate (n-C10:0); Dodecanoate (n-C12:0); D-Lactate; Deoxyribose; D-Serine; Celluose (n=500 repeating units, beta-1,4 glc); D-Galacturonate; Hexadecanoate (n-C16:0); Hexadecenoate (n-C16:1); Octadecanoate (n-C18:0); Octadecenoate (n-C18:1); Tetradecanoate (n-C14:0); Ethanol; H2; Formaldehyde; Fe2+; Formamide; D-Fructose; L-Fucose; Sn-Glycero-3-phosphoethanolamine; D-Galactose; D-Galactonate; D-Galactarate; Galactomannan(n=4 repeat units mannose, alpha-1,4 man); Galactomannan (n=600 repeat units mannose, alpha-1,4 man); Galactomannan(n=6 repeat units mannose, alpha-1,4 man); Galactitol; Glucomannan (n=4 repeat units, glc beta-1,4 man); Glucomannan (n=600 repeat units, glc beta-1,4 man); Glucomannan (n=6 repeat units, glc beta-1,4 man); D-Glucuronate; Beta-1,3/1,4-glucan (Barley, n=1500, Glc beta1->3,4 Glc); Beta-1,3/1,4-glucan (Barley, n=6, Glc beta1->3,4 Glc); Beta-1,3/1,4-glucan (Barley, n=4, Glc beta1->3,4 Glc); Glycine betaine; Glycolate; Glycogen (n=1500 repeat units) (glc alpha 1,4/6 glc); Glycerol; Guanine; Hydrogen sulfide; 4-Hydroxyphenylacetate; Hypoxanthine; Hexanoate (n-C6:0); Taurine; Isocitrate; L-Isoleucine; Myo-Inositol; KDO(2)-lipid IV(A); Alpha L Arabinan; Lactose; KDO(2)-lipid (A); L-Lactate; Laminaribiose; Laminarin (n=30 repeat units, beta -1,3 glc); D-Malate; Mannotetraose; Melibiose; Molybdate; Nitrous oxide; Nitrite; Nitrate; Nitric oxide; Oxaloacetate; Undecaprenyl diphosphate galactose-rhamnose-mannose-abequose-acetyl; Octanoate (n-C8:0); Phenylacetic acid; (R)-Pantothenate; Propionate (n-C3:0); L-Prolinylglycine; Putrescine; Pyridoxine; Pyruvate; Sulfate; Urate; L-Valine; Raffinose; Spermidine; D-Ribose; Salmochelin-S4-Fe-III; Salmochelin-S4; D-Sorbitol; Sulfur; Sucrose; L-tartrate; Tetrathionate; Toluene; Trehalose; Thiosulfate; Tetradecenoate (n-C14:1); Uracil; Xylan (12 backbone units, 3 glcur side chain); Xylan (4 backbone units, 1 glcur side chain); Xylan (8 backbone units, 2 glcur side chain); D-Xylose.

Boundary reactions, extracellular space, both ways: L-Xylulose.

Boundary reactions, cytosol, leaves the system: 2-Octaprenyl-6-hydroxyphenol; 4-Hydroxy-benzyl alcohol; 5'-deoxyribose; Bis-molybdopterin guanine dinucleotide; Heme O; Lipoate (protein bound); Siroheme.